A KEGG organism pathway
Organism: Acinetobacter haemolyticus (Prokaryotes > Bacteria > other Gammaproteobacteria > Acinetobacter)
Derived from the reference map by orthology, which does not show that the pathway is active here.

[Reactions]
  L-Methionine => S-Adenosyl-L-methionine. Orthophosphate + Diphosphate + S-Adenosyl-L-methionine <=> ATP + L-Methionine + H2O (R00177, EC 2.5.1.6). Catalysed by S-adenosylmethionine synthetase: AHTJS_06990.
  3-Dehydroshikimate => 3,5-Dehydroshikimate. 3-Dehydroshikimate + NADP+ <=> 3,5-Dehydroshikimate + NADPH + H+ (R12885, EC 1.1.1.25). Catalysed by shikimate dehydrogenase: AHTJS_01890.

Name of this pathway: Biosynthesis of various plant secondary metabolites - Acinetobacter haemolyticus
KEGG pathway ahl00999
Class: Metabolism > Biosynthesis of other secondary metabolites
